One subsystem of EMBL GEMs Sphingobacterium psychroaquaticum DSM 22418, a genome-scale metabolic model of Sphingobacterium psychroaquaticum DSM 22418: 20 reactions and 17 genes.
The model file names no subsystems; reactions are grouped by the subsystem or pathway that their identifiers have in BiGG, VMH, KEGG or MetaCyc, so a group may be only a fragment of its pathway.

reaction | equation | compartment | EC | gene rule | PMID
3-hydroxyisobutyryl-CoA hydrolase | H2O + (S)-3-Hydroxyisobutyryl-CoA -> CoA + H+ + 3-Hydroxy-2-methylpropanoate | cytosol | 3.1.2.4 | - | -
Acetolactate synthase | H+ + 2 Pyruvate -> (S)-2-Acetolactate + CO2 | cytosol | 2.2.1.6 | (WP_085471898.1 and WP_085472456.1) or (WP_085472455.1 and WP_085472456.1) | -
Ketol-acid reductoisomerase (2,3-dihydroxy-3-methylbutanoate) | (R)-2,3-Dihydroxy-3-methylbutanoate + NADP+ <-> (S)-2-Acetolactate + H+ + NADPH | cytosol | 1.1.1.86 | WP_085472458.1 | -
Acyl CoA dehydrogenase  isobutyryl CoA | O2 + 2 Isobutyryl-CoA -> 2 H2O + 2 2-Methylprop-2-enoyl-CoA | cytosol | 1.3.99.2 | WP_085473424.1 or WP_085474023.1 | -
Dihydroxy-acid dehydratase (2,3-dihydroxy-3-methylbutanoate) | (R)-2,3-Dihydroxy-3-methylbutanoate -> 3-Methyl-2-oxobutanoate + H2O | cytosol | 4.2.1.9 | WP_085472454.1 | -
2-isopropylmalate synthase | 3-Methyl-2-oxobutanoate + Acetyl-CoA + H2O -> 3-Carboxy-3-hydroxy-4-methylpentanoate + CoA + H+ | cytosol | 2.3.3.13 | WP_085472463.1 | -
2-isopropylmalate hydratase | 2-Isopropylmaleate + H2O <-> 3-Carboxy-3-hydroxy-4-methylpentanoate | cytosol | 4.2.1.33 | WP_085472459.1 and WP_085472460.1 | -
Valine dehydrogenase | H2O + NAD+ + L-Valine <-> 3-Methyl-2-oxobutanoate + H+ + NADH + Ammonium | cytosol | 1.4.1.23, 1.4.1.9 | WP_085473957.1 | -
Valine transaminase | 2-Oxoglutarate + L-Valine <-> 3-Methyl-2-oxobutanoate + L-Glutamate | cytosol | 2.6.1.6 | WP_085471738.1 or WP_085472453.1 or WP_085474324.1 | -
Isoleucine transaminase | 2-Oxoglutarate + L-Isoleucine <-> (S)-3-Methyl-2-oxopentanoate + L-Glutamate | cytosol | 2.6.1.42 | WP_085471738.1 or WP_085472453.1 or WP_085474324.1 | -
Leucine transaminase | 2-Oxoglutarate + L-Leucine <-> 4-Methyl-2-oxopentanoate + L-Glutamate | cytosol | 2.6.1.67 | WP_085471738.1 or WP_085474324.1 | -
Leucine transaminase (irreversible) | 4-Methyl-2-oxopentanoate + L-Glutamate -> 2-Oxoglutarate + L-Leucine | cytosol | 2.6.1.67 | WP_085472453.1 | -
L leucine dehydrogenase | H2O + L-Leucine + NAD+ <-> 4-Methyl-2-oxopentanoate + H+ + NADH + Ammonium | cytosol | 1.4.1.9 | WP_085473957.1 | -
3-isopropylmalate dehydrogenase | 3-Carboxy-2-hydroxy-4-methylpentanoate + NAD+ -> 3-Carboxy-4-methyl-2-oxopentanoate + H+ + NADH | cytosol | 1.1.1.85 | WP_085472462.1 | -
2-Oxo-4-methyl-3-carboxypentanoate decarboxylation | 3-Carboxy-4-methyl-2-oxopentanoate + H+ -> 4-Methyl-2-oxopentanoate + CO2 | cytosol | 1.1.1.85 | none (spontaneous) | -
3-isopropylmalate dehydratase | 3-Carboxy-2-hydroxy-4-methylpentanoate <-> 2-Isopropylmaleate + H2O | cytosol | 4.2.1.33 | WP_085472459.1 and WP_085472460.1 | -
L-threonine deaminase | L-Threonine -> 2-Oxobutanoate + Ammonium | cytosol | 4.3.1.19 | WP_085472464.1 or WP_085473648.1 | -
2-aceto-2-hydroxybutanoate synthase | 2-Oxobutanoate + H+ + Pyruvate -> (S)-2-Aceto-2-hydroxybutanoate + CO2 | cytosol | 2.2.1.6 | (WP_085471898.1 and WP_085472456.1) or (WP_085472455.1 and WP_085472456.1) | -
Ketol-acid reductoisomerase (2-Acetolactate) | (S)-2-Aceto-2-hydroxybutanoate + H+ + NADPH <-> (R)-2,3-Dihydroxy-3-methylpentanoate + NADP+ | cytosol | 1.1.1.86 | WP_085472458.1 | -
Dihydroxy-acid dehydratase (2,3-dihydroxy-3-methylpentanoate) | (R)-2,3-Dihydroxy-3-methylpentanoate -> (S)-3-Methyl-2-oxopentanoate + H2O | cytosol | 4.2.1.9 | WP_085472454.1 | -

Genes: WP_085471898.1, WP_085472456.1, WP_085472455.1, WP_085473424.1, WP_085474023.1, WP_085472454.1, WP_085471738.1, WP_085472453.1, WP_085474324.1, WP_085472462.1, WP_085472459.1, WP_085472460.1, WP_085472463.1, WP_085472458.1, WP_085473957.1, WP_085472464.1, WP_085473648.1

Subsystem: Valine, leucine, and isoleucine metabolism